23S rRNA modification in Rhizorhabdus dicambivorans Ndbn-20

Genome GCF_002355275.1 (Alphaproteobacteria); 5 of 12 orthologous groups present.

- RlmE, 23S rRNA U2552 (ribose-2'-O)-methylase RlmE/FtsJ (COG0293; EC 2.1.1.166): CMV14_RS16925 (WP_066969054.1, 230 aa)
  uridine(2552) in 23S rRNA + S-adenosyl-L-methionine = 2'-O-methyluridine(2552) in 23S rRNA + S-adenosyl-L-homocysteine + H(+)
- RlmH, 23S rRNA pseudoU1915 N3-methylase RlmH (COG1576; EC 2.1.1.177): CMV14_RS03385 (WP_066968898.1, 140 aa)
  pseudouridine(1915) in 23S rRNA + S-adenosyl-L-methionine = N(3)-methylpseudouridine(1915) in 23S rRNA + S-adenosyl-L-homocysteine + H(+)
- RlmK, 23S rRNA G2069 N7-methylase RlmK or C1962 C5-methylase RlmI (COG1092; EC 2.1.1.264): CMV14_RS07675 (WP_066966532.1, 288 aa)
  guanosine(2069) in 23S rRNA + S-adenosyl-L-methionine = N(2)-methylguanosine(2069) in 23S rRNA + S-adenosyl-L-homocysteine + H(+)
- RlmN, 23S rRNA A2503 and tRNA A37 adenine C2-methylase RlmN (COG0820; EC 2.1.1.192): CMV14_RS02165 (WP_176488973.1, 394 aa)
  (1) adenosine(2503) in 23S rRNA + 2 reduced [2Fe-2S]-[ferredoxin] + 2 S-adenosyl-L-methionine = 2-methyladenosine(2503) in 23S rRNA + 5'-deoxyadenosine + L-methionine + 2 oxidized [2Fe-2S]-[ferredoxin] + S-adenosyl-L-homocysteine. (2) adenosine(37) in tRNA + 2 reduced [2Fe-2S]-[ferredoxin] + 2 S-adenosyl-L-methionine = 2-methyladenosine(37) in tRNA + 5'-deoxyadenosine + L-methionine + 2 oxidized [2Fe-2S]-[ferredoxin] + S-adenosyl-L-homocysteine
- RluA, 23S rRNA- or tRNA-specific pseudouridine synthase RluA (COG0564; EC 5.4.99.28;EC 5.4.99.29): CMV14_RS01335 (WP_066959809.1, 375 aa), CMV14_RS07875 (WP_066966419.1, 219 aa), CMV14_RS11300 (WP_066958994.1, 318 aa)
  uridine(32) in tRNA = pseudouridine(32) in tRNA; uridine(746) in 23S rRNA = pseudouridine(746) in 23S rRNA
Not found in this genome: RlmF (COG3129), RlmJ (COG2961), RlmL (COG0116), RlmM (COG2933), RlhA (COG0826), MrnC (COG1939), YhaM (COG3481)
